TRNA-queuosine biosynthesis in Falsigemmobacter faecalis

Class: tRNA modification. Proteins placed by automatic annotation (unreviewed entries).

Member: tRNA-guanosine(34) preQ1 transglycosylase (EC 2.4.2.29). Genes: tgt (EG244_12685, A0A3P3DGY6)
  7-aminomethyl-7-carbaguanine + guanosine(34) in tRNA = 7-aminomethyl-7-carbaguanosine(34) in tRNA + guanine [RHEA:24104]
Member: S-adenosylmethionine:tRNA ribosyltransferase-isomerase (EC 2.4.99.17). Genes: queA (EG244_08935, A0A3P3DLH3)
  7-aminomethyl-7-carbaguanosine(34) in tRNA + S-adenosyl-L-methionine = epoxyqueuosine(34) in tRNA + adenine + L-methionine + 2 H(+) [RHEA:32155]
Member: epoxyqueuosine reductase (EC 1.17.99.6). Genes: queG (EG244_11370, A0A3P3DJ80)
  epoxyqueuosine(34) in tRNA + AH2 = queuosine(34) in tRNA + A + H2O [RHEA:32159]
